Organism: Dickeya chrysanthemi Ech1591. Proteins placed by automatic annotation (unreviewed entries).

Sub-pathway: GMP from XMP (L-Gln route)
Step 1 of 1: GMP synthase (glutamine-hydrolyzing) (EC 6.3.5.2). Genes: guaA (Dd1591_1128, C6CPE5)
  XMP + L-glutamine + ATP + H2O = GMP + L-glutamate + AMP + diphosphate + 2 H(+) [RHEA:11680]

Pathway: GMP biosynthesis (purine metabolism) in Dickeya chrysanthemi Ech1591.
